7-cyano-7-deazaguanine biosynthesis in Hoylesella loescheii DSM 19665 = JCM 12249 = ATCC 15930

Class: Purine metabolism. Proteins placed by automatic annotation (unreviewed entries).

Member: 7-cyano-7-deazaguanine synthase (EC 6.3.4.20). Genes: queC (HMPREF1991_00888, A0A069QK06)
  7-carboxy-7-carbaguanine + NH4(+) + 2 ATP = 7-cyano-7-carbaguanine + 2 AMP + 2 diphosphate + 2 H(+) [RHEA:27982]
